Cell cycle organisation > DNA replication > initiation > GINS DNA replication fork maintenance complex > component PSF2
Actinidia chinensis, MapMan bin assignment (PLAZA 5.0)

Identifier: 13.2.2.5.2
Parent bin: Cell cycle organisation > DNA replication > initiation > GINS DNA replication fork maintenance complex

Genes assigned to this bin (1):
- Actinidia13881
